Carbohydrate-active enzymes of one genome, by CAZy family (JGI protein ids).
Glycoside Hydrolases (GH) in 106 proteins; GlycosylTransferases (GT) in 116 proteins; Polysaccharide Lyases (PL) in 4 proteins; Carbohydrate Esterases (CE) in 8 proteins; Auxiliary Activitys (AA) in 36 proteins; Carbohydrate-Binding Modules (CBM) in 23 proteins

GH1
  1018187
  215538
GH2
  1011099
  893893
GH3
  906463
  911748
  1081337
  1009734
  229643
  663527
GH5
  502144
  1010877
  963632
  1090906
  209569
  1008823
  1134318
GH6
  1058002
GH10
  24248
GH12
  1093374
GH13
  1055675
  225329
  882010
  612679
GH13+GH133
  886742
GH13+GT5
  906558
GH15
  888711
GH16
  883917
  125817
  1066124
  734233
  879665
  896222
  887678
  765249
GH17
  893880
  880002
  1007690
  879524
GH18
  896127
  926334
  1092006
  172055
  587684
GH20
  1138154
  973662
GH25
  720268
GH28
  920961
  1069461
  895729
GH31
  999336
  880452
  921974
  895021
  1065550
GH32
  945451
GH36
  925875
  1012400
GH37
  1140335
GH38
  993325
GH43
  1078293
GH45
  880300
GH47
  896148
  895118
  774753
  890908
  996104
  1134069
GH55
  655442
  353540
GH63
  1139354
GH65+CBMnc
  1057522
GH72
  1075153
  1140785
  1020930
  644948
GH72+CBM43
  567574
GH75
  955402
GH76
  993240
  987748
  671468
  998563
GH78
  917658
  1053706
GH81
  896988
  1091698
  1096857
GH85
  894848
  1098148
  1010415
GH92
  1009388
GH105
  893775
GH125
  893816
GH128
  993298
GH132
  200480
GH152
  1020876
GH184
  1103356
GHnc
  353550
  1011073
  561493
  254543
  1007213
GT1
  891787
  1041383
  948534
  953317
  1007018
GT2
  1037012
  292596
  648174
  888237
  453102
  1009644
  1057384
  411852
  899019
  1113924
GT3
  1085344
GT4
  1015177
  1107197
  1080362
  928032
  1093047
  1008714
  1016567
  388584
  1017229
  1114646
  1135549
  1005283
  1080396
  883842
  881560
  1139795
  1093043
  1056964
  1114690
  1093010
  930910
  1093033
  999657
  998071
  1138795
  1056958
  1114694
  911508
  1056955
  1041746
  1138794
  1007298
  1093012
  1114707
  1021575
  1080353
  1139796
  1024992
  897338
  1114633
  1016566
  1093035
  1139794
  1113595
  1017227
  1116434
  1139797
  1056965
  1114643
  1080369
  997134
  1056935
  1114656
  1093031
  1092996
  1141896
GT8
  11514
  462847
GT15
  1008154
  49691
  474422
  1009735
  895986
GT20
  883632
  985054
  883732
GT21
  978939
GT22
  901561
  421757
  915957
  213053
GT24
  500515
GT32
  279176
  713816
GT33
  1011516
GT34
  123713
  48211
GT35
  631202
GT39
  1036068
  926683
  889323
GT41
  1075970
GT48
  1035408
GT50
  878394
GT57
  1013829
  600106
GT58
  1011642
GT59
  896433
GT62
  880331
  896816
  454925
  1007205
GT66
  926562
GT69
  50741
  1046096
GT76
  1074595
GT90
  1013755
GTnc
  98567
  1021341
PL1
  963948
  1137932
  1018882
PL4
  1009474
CE4
  1010988
CE8
  1139388
CE12
  1016003
CE16
  316376
AA1
  1141828
  917661
  1020308
  1112714
  1011537
  642018
  892112
AA2
  999640
AA3
  1134116
  1013795
  900108
  880482
  997404
  1013231
  1060437
AA6
  172283
AA7
  1039526
AA9
  1025105
  1090974
  916676
AA9+CBM1
  1104889
AA11
  943804
  1001602
  896024
  1011262
  1013710
  1037164
  857967
  895516
  1008107
  1017480
  1017681
  879996
AA12
  928906
AA14
  925995
CBM1
  1002217
  1002108
CBM18+CBM18+CBM18
  744255
  1013659
CBM18+CBM18+CBM18+AA5
  948950
CBM18+CBM18+CBM18+CE4
  1008968
CBM18+CBM18+CE4
  745165
CBM18+CE4
  961631
  1071262
CBM18+GH16
  26209
CBM21
  700992
CBM21+GH13
  1057232
CBM48
  883151
  885878
CBM48+GH13
  1094192
CBM50
  190332
CBM50+CBM50
  1141683
CBM52
  1029623
  960125
CBM52+CBM52
  900798

The entry described above is Tuber brumale v1.0 (Tubbr1_1).